Organism: Thamnidium elegans. Proteins placed by automatic annotation (unreviewed entries).

Other members. Genes: INT48_003270 (A0A8H7SVU9)

Pathway: GDP-L-fucose biosynthesis via de novo pathway (nucleotide-sugar biosynthesis) in Thamnidium elegans.
